EMBL GEMs Flexistipes sinusarabici DSM 4947, a genome-scale metabolic model of Flexistipes sinusarabici DSM 4947: subsystems with one or two reactions
The model file names no subsystems; reactions are grouped by the subsystem or pathway that their identifiers have in BiGG, VMH, KEGG or MetaCyc, so a group may be only a fragment of its pathway.

Fatty Acid Degradation
- Crotonoyl-CoA + H+ + Nicotinamide adenine dinucleotide - reduced → Butanoyl-CoA + Nicotinamide adenine dinucleotide in the cytosol. Acyl-CoA dehydrogenase (butanoyl-CoA) (EC 1.3.99.2), encoded by WP_013885598.1.
- ATP + Coenzyme A + Tetradecanoate (n-C14:0) → AMP + Diphosphate + Tetradecanoyl-CoA (n-C14:0CoA) in the cytosol. Fatty acid  CoA ligase  tetradecanoate, encoded by WP_013886555.1 or WP_041262475.1.

Propanoate metabolism
- ATP + Coenzyme A + Propionate (n-C3:0) → AMP + Propanoyl-CoA + Diphosphate in the cytosol. Acetyl-CoA synthase (propionate) (EC 6.2.1.17), encoded by WP_013887364.1.

Pyruvate Met
- Acetyl phosphate + H2O → Acetate + H+ + Phosphate in the cytosol. Acylphosphatase (2) (EC 3.6.1.7), encoded by WP_013885245.1.

Nucleotides
- DAMP + DATP ⇌ 2 DADP in the cytosol. Adenylate kinase (d form), encoded by WP_013885680.1.
- ATP + H+ + Sulfate → Adenosine 5'-phosphosulfate + Diphosphate in the cytosol. Sulfate adenylyltransferase (EC 2.7.7.4), encoded by WP_013885513.1 and WP_041262408.1.

Thiamine metabolism
- 5-amino-1-(5-phospho-D-ribosyl)imidazole + 2 H+ → 4-Amino-5-hydroxymethyl-2-methylpyrimidine + Glycolaldehyde + Phosphate in the cytosol. 4 amino 5 hydroxymethyl 2 methylpyrimidine synthetase, encoded by WP_013885246.1.
- H2O + Thiamin → 4-Amino-5-hydroxymethyl-2-methylpyrimidine + 4-Methyl-5-(2-hydroxyethyl)-thiazole + H+ in the cytosol. Thiaminase (EC 3.5.99.2), no gene assigned.

IMP Biosynthesis
- 5-amino-1-(5-phospho-D-ribosyl)imidazole + CO2 ⇌ 5-amino-1-(5-phospho-D-ribosyl)imidazole-4-carboxylate + H+ in the cytosol. Phosphoribosylaminoimidazole carboxylase (EC 4.1.1.21), encoded by WP_013885962.1.

Glycerolipid metabolism
- D-Glyceraldehyde + H+ + Nicotinamide adenine dinucleotide phosphate - reduced → Glycerol + Nicotinamide adenine dinucleotide phosphate in the cytosol. Alcohol dehydrogenase  glycerol  NADP (EC 1.1.1.72), encoded by WP_083816841.1.

Tryptophan metabolism
- H2O + Nicotinamide adenine dinucleotide + Indole 3 acetaldehyde → 2 H+ + Nicotinamide adenine dinucleotide - reduced + Indole 3 acetate in the cytosol. Aldehyde dehydrogenase (indole-3-acetaldehyde, NAD) (EC 1.2.1.3), no gene assigned.
- 2-Oxoglutarate + L-Tryptophan ⇌ L-Glutamate + Indolepyruvate in the cytosol. Tryptophan transaminase (EC 2.6.1.27), encoded by WP_013885336.1 or WP_013887337.1 or WP_041262597.1.

Glycine, serine and threonine metabolism
- Betaine aldehyde + H2O + Nicotinamide adenine dinucleotide → Glycine betaine + 2 H+ + Nicotinamide adenine dinucleotide - reduced in the cytosol. Betaine-aldehyde dehydrogenase (EC 1.2.1.8), encoded by WP_013885940.1.

Alternate Carbon and Nitrogen source, Amines and Polyamines Metabolism
- Betaine aldehyde + H2O + Nicotinamide adenine dinucleotide phosphate → Glycine betaine + 2 H+ + Nicotinamide adenine dinucleotide phosphate - reduced in the cytosol. Betaine-aldehyde dehydrogenase (EC 1.2.1.8), encoded by WP_013885940.1.
- H2O + Choline sulfate → Choline + H+ + Sulfate in the cytosol. CHOLINE-SULFATASE-RXN (EC 3.1.6.6), encoded by WP_041262245.1.

Coenzymes and prosthetic groups
- Dethiobiotin + 2 Sulfur → Biotin + H+ + Hydrogen sulfide in the cytosol. Biotin synthase (EC 2.8.1.6), encoded by WP_013885948.1.

Aromatic Compound degradation
- H2O + Nicotinamide adenine dinucleotide + Benzaldehyde → 2 H+ + Nicotinamide adenine dinucleotide - reduced + Benzoate in the cytosol. Benzaldehyde dehydrogenase (EC 1.2.1.29), encoded by WP_013886454.1.
- H2O + Nicotinamide adenine dinucleotide + 4-Hydroxybenzaldehyde → 4-Hydroxybenzoate + 2 H+ + Nicotinamide adenine dinucleotide - reduced in the cytosol. VNDH 2 (EC 1.2.1.64), encoded by WP_013886454.1.

Other Amino Acid Metabolism
- Choline + Nicotinamide adenine dinucleotide → Betaine aldehyde + H+ + Nicotinamide adenine dinucleotide - reduced in the cytosol. Choline dehydrogenase (EC 1.1.1.1), encoded by WP_013885939.1.

Transport, ABC system
- ATP [cytosol] + H2O [cytosol] + Choline sulfate [periplasm] → ADP [cytosol] + H+ [cytosol] + Phosphate [cytosol] + Choline sulfate [cytosol]. Choline sulfate ABC transporter, no gene assigned.

Purine metabolism
- ATP + Deoxyadenosine → ADP + DAMP + H+ in the cytosol. Deoxyadenosine kinase (EC 2.7.1.76), no gene assigned.
- ATP + Deoxyguanosine → ADP + DGMP + H+ in the cytosol. Deoxyguanosine kinase (EC 2.7.1.113, 2.7.1.145, 2.7.1.74), no gene assigned.

Methane metabolism
- Formate + Nicotinamide adenine dinucleotide → CO2 + Nicotinamide adenine dinucleotide - reduced in the cytosol. Formate dehydrogenase (EC 1.2.1.2), encoded by WP_013886275.1 and WP_013887322.1.

Wood Ljungadhl Pathway
- CO2 + H+ + Ferredoxin (reduced form 4:2) → Formate + Ferredoxin (oxidized form 4:2) in the cytosol. Formate Dehydrogenase(Ferredoxin dependent), encoded by WP_013886635.1.

Metal Respiration
- Fe3+ + Outer Membrane Cytochrome c reduced (high potential) → Fe2+ + Outer Membrane Cytochrome c type oxidized (high potential) in the extracellular space. Fe (III) Reductase: G sulfurreducens, encoded by WP_013887073.1.

Photosynthesis
- H+ + Nicotinamide adenine dinucleotide phosphate + 2 Reduced ferredoxin ⇌ Nicotinamide adenine dinucleotide phosphate - reduced + 2 Oxidized ferredoxin in the cytosol. Ferredoxin---NADP+ reductase (EC 1.18.1.2), no gene assigned.
- H+ + Nicotinamide adenine dinucleotide phosphate - reduced + 0.5 O2 → H2O + Nicotinamide adenine dinucleotide phosphate in the cytosol. Mehler reaction (EC 1.6.3.2), encoded by WP_013886779.1.

Glyoxylate Metabolism
- 2 Glyoxylate + H+ → 2-Hydroxy-3-oxopropanoate + CO2 in the cytosol. Glyoxalate carboligase (EC 4.1.1.47), no gene assigned.
- Glyoxylate + H+ + Nicotinamide adenine dinucleotide - reduced → Glycolate + Nicotinamide adenine dinucleotide in the cytosol. Glycolate dehydrogenase (NAD) (EC 1.1.1.79), encoded by WP_013885607.1.

Glyoxylate and dicarboxylate metabolism
- Glycolate + O2 → Glyoxylate + Hydrogen peroxide in the cytosol. Glycolate oxidase (EC 1.1.3.15), encoded by WP_013885925.1.
- Glyoxylate + H2O + Nicotinamide adenine dinucleotide → 2 H+ + Nicotinamide adenine dinucleotide - reduced + Oxalate in the cytosol. Glyoxylate oxidase, no gene assigned.

Methylglyoxal Metabolism
- H2O + (R)-S-Lactoylglutathione → Reduced glutathione + H+ + D-Lactate in the cytosol. Hydroxyacylglutathione hydrolase (EC 3.1.2.6), encoded by WP_013886057.1.
- Dihydroxyacetone phosphate → Methylglyoxal + Phosphate in the cytosol. Methylglyoxal synthase (EC 4.2.3.3), spontaneous (no gene).

Calvin cycle/Pentose phosphate pathway
- (R)-S-Lactoylglutathione ⇌ Reduced glutathione + Methylglyoxal in the cytosol. Glyoxalase I; Ni-dependent (EC 4.4.1.5), no gene assigned.

Nitrite metabolism
- 2 H+ + Nicotinamide adenine dinucleotide - reduced + Hydroxylamine → H2O + Nicotinamide adenine dinucleotide + Ammonium in the cytosol. Hydroxylamine reductase (EC 1.7.99.1), encoded by WP_013885379.1.
- Nitrate + Reduced thioredoxin → H2O + Nitrite + Oxidized thioredoxin in the cytosol. NTRARz, encoded by WP_013887362.1.

Butanoate metabolism
- CO2 + H2O ⇌ H+ + Bicarbonate in the cytosol. HCO3 equilibration reaction (EC 4.2.1.1), encoded by WP_013885880.1 (can also be spontaneous).

Tyrosine metabolism
- 2-Hydroxyhepta-2-4-dienedioate ⇌ 2-Oxohept-3-ene-1,7-dioate in the cytosol. 2-hydroxyhepta-2,4-diene-1,7-dioate isomerase, encoded by WP_013887054.1.

Terpenoid backbone biosynthesis
- Hydroxymethylglutaryl CoA → Acetoacetate + Acetyl-CoA in the cytosol. Hydroxymethylglutaryl-CoA lyase (EC 4.1.3.4), encoded by WP_083816856.1.

Citrate cycle (TCA cycle)
- Isocitrate + Nicotinamide adenine dinucleotide ⇌ 2-Oxoglutarate + CO2 + Nicotinamide adenine dinucleotide - reduced in the cytosol. Isocitrate dehydrogenase (NAD) (EC 1.1.1.41), no gene assigned.

Channel-type facilitator
- Potassium [cytosol] + H+ [extracellular space] → H+ [cytosol] + Potassium [extracellular space]. Potassium transport out via proton antiport, encoded by WP_013887293.1 or WP_013887294.1 or WP_013887295.1 or WP_013887298.1 or WP_013887299.1.

Starch and sucrose metabolism
- H2O + Maltose → 2 D-Glucose in the cytosol. Alpha glucosidase (EC 3.2.1.20), no gene assigned.

1 2 Propanediol Catabolism
- Coenzyme A + Nicotinamide adenine dinucleotide + Propanal ⇌ H+ + Nicotinamide adenine dinucleotide - reduced + Propanoyl-CoA in the cytosol. Methylmalonate-semialdehyde dehydrogenase (propanol) (EC 1.2.1.87), no gene assigned.

Nicotinate and nicotinamide metabolism
- H+ + Nicotinate + 5-Phospho-alpha-D-ribose 1-diphosphate → Nicotinate D-ribonucleotide + Diphosphate in the cytosol. NAPRTase (EC 2.4.2.11), encoded by WP_013885841.1.

Nitrogen metabolism
- 2 H+ + Nitrate + 2 Reduced ferredoxin → H2O + Nitrite + 2 Oxidized ferredoxin in the cytosol. Ferredoxin-nitrate reductase (EC 1.7.7.2), encoded by WP_013885484.1.
- 8 H+ + Nitrite + 6 Reduced ferredoxin → 2 H2O + Ammonium + 6 Oxidized ferredoxin in the cytosol. Ferredoxin-Nitrite Reductase (EC 1.7.7.1), encoded by WP_083816844.1.

Other
- H+ + Ammonia ⇌ Ammonium in the cytosol. Ammomnium proton dissociation, spontaneous (no gene).

NAD Metabolism
- H2O + NMN → Phosphate + N Ribosylnicotinamide C11H15N2O5 in the cytosol. Nicotinamide ribonucleotide phosphohydrolase (EC 3.1.3.5), encoded by WP_013886632.1.

Biomass and maintenance functions
- ATP + H2O → ADP + H+ + Phosphate in the cytosol. Nucleoside-triphosphatase (ATP) (EC 3.6.4.9), encoded by WP_013886118.1 or WP_013887393.1.
- ATP + H2O → ADP + H+ + Phosphate in the cytosol. ATP maintenance requirement (EC 3.6.1.15, 3.6.1.3, 3.6.1.5), spontaneous (no gene).

Nitrate Reduction Pathway
- 5 H+ + Nitrite + 2 Ferredoxin (reduced form 4:2) → H2O + 2 Ferredoxin (oxidized form 4:2) + Hydroxylamine in the cytosol. Nitrite Reductase (hydroxylamine forming), no gene assigned.

Photorespiration/Glyoxylate Degredation
- H+ + Oxalate → CO2 + Formate in the cytosol. Oxalate decarboxylase (EC 4.1.1.2), encoded by WP_013885291.1.

Aromatic Acid Breakdown
- Phenylacetic acid [extracellular space] ⇌ Phenylacetic acid [periplasm]. Phenylacetic acid transport via outer membrane porin, no gene assigned.

TCA cycle
- ATP + Bicarbonate + Pyruvate → ADP + H+ + Oxaloacetate + Phosphate in the cytosol. Pyruvate carboxylase (EC 6.4.1.1), encoded by WP_013886896.1.
- Nicotinamide adenine dinucleotide + Dihydrolipoamide → H+ + Nicotinamide adenine dinucleotide - reduced + Lipoamide in the cytosol. Pyruvate dehydrogenase (dihydrolipoamide dehydrogenase) reversible (EC 1.8.1.4), encoded by WP_013886600.1 or WP_083816894.1.

Gluconeogenesis
- H+ + Pyruvate + Lipoamide → CO2 + S-Acetyldihydrolipoamide in the cytosol. Pyruvate dehydrogenase (lipoamide) (EC 1.2.4.1), no gene assigned.
- Coenzyme A + S-Acetyldihydrolipoamide ⇌ Acetyl-CoA + Dihydrolipoamide in the cytosol. Pyruvate dehydrogenase (dihydrolipoamide) reversible (EC 2.3.1.12), no gene assigned.

Fatty Acid Metabolism
- H2O + Phosphatidylethanolamine (dihexadecanoyl, n-C16:0) → 2-Acyl-sn-glycero-3-phosphoethanolamine (n-C16:0) + H+ + Hexadecanoate (n-C16:0) in the cytosol. PLIPA1E160 (EC 3.1.1.32), no gene assigned.
- H2O + Phosphatidylethanolamine (dioctadecanoyl, n-C18:0) → 2-Acyl-sn-glycero-3-phosphoethanolamine (n-C18:0) + H+ + Octadecanoate (n-C18:0) in the cytosol. PLIPA1E180 (EC 3.1.1.32), no gene assigned.

Respiration
- ATP + Diphosphate → ADP + Inorganic triphosphate in the cytosol. Polyphosphate kinase, encoded by WP_013885720.1.
- ATP + Phosphate → ADP + Diphosphate in the cytosol. Polyphosphate kinase, encoded by WP_013885720.1.

Glycogen and sucrose metabolism
- D-Fructose 6-phosphate + UDPglucose → H+ + Sucrose 6-phosphate + UDP in the cytosol. Sucrose phosphate synthase (EC 2.4.1.14), encoded by WP_083816836.1.

Alanine, aspartate and glutamate metabolism
- Pyruvate + L-Serine ⇌ L-Alanine + Hydroxypyruvate in the cytosol. Serine-pyruvate aminotransferase (EC 2.6.1.51), encoded by WP_013885807.1.

Oxidoreduction of electron transfer metabolites
- H+ + Nicotinamide adenine dinucleotide phosphate - reduced + Succinyl-CoA ⇌ Coenzyme A + Nicotinamide adenine dinucleotide phosphate + Succinic semialdehyde in the cytosol. Succinyl-coA reductase (NADPH) (EC 1.2.1.76), encoded by WP_013886454.1.

SUCC transport
- ATP [cytosol] + H2O [cytosol] + Succinate [extracellular space] → ADP [cytosol] + H+ [cytosol] + Phosphate [cytosol] + Succinate [cytosol]. Succinate transport via ABC system, encoded by WP_013886165.1.

Lipopolysaccharide biosynthesis
- DTDP-L-rhamnose + Nicotinamide adenine dinucleotide phosphate ⇌ DTDP-4-dehydro-6-deoxy-L-mannose + H+ + Nicotinamide adenine dinucleotide phosphate - reduced in the cytosol. DTDP-4-dehydrorhamnose reductase (EC 1.1.1.133), encoded by WP_013885971.1.

Cofactor and Prosthetic Group Metabolism
- Hydrogen peroxide + Reduced thioredoxin → 2 H2O + Oxidized thioredoxin in the cytosol. Hydrogen peroxide reductase (thioredoxin) (EC 1.11.1.16), encoded by WP_013887094.1 and WP_013887362.1.

Glycine, serine, alanine, and threonine metabolism
- L-Allo-threonine → Acetaldehyde + Glycine in the cytosol. L-allo-Threonine Aldolase (EC 4.1.2.5), encoded by WP_013886571.1.
- L-Threonine → Acetaldehyde + Glycine in the cytosol. Threonine aldolase (EC 4.1.2.5), encoded by WP_013886571.1.

ATP-driven transport
- ATP [cytosol] + H2O [cytosol] + L-Threonine [extracellular space] → ADP [cytosol] + H+ [cytosol] + Phosphate [cytosol] + L-Threonine [cytosol]. L-threonine transport via ABC system, encoded by WP_013885972.1 and WP_013885973.1 and WP_013885974.1 and WP_013885975.1 and WP_013886424.1.

Nucleotide interconversion
- DUMP + Reduced FMN + 5,10-Methylenetetrahydrofolate → DTMP + FMN + 5,6,7,8-Tetrahydrofolate in the cytosol. TMDSf (EC 2.1.1.45), no gene assigned.